Phytohormone action > signalling peptides > NCRP (non-cysteine-rich-peptide) category > PNP-peptide activity > PNP precursor polypeptide
Acer truncatum, MapMan bin assignment (PLAZA 5.0)

Identifier: 11.10.1.12.1
Parent bin: Phytohormone action > signalling peptides > NCRP (non-cysteine-rich-peptide) category > PNP-peptide activity

Genes assigned to this bin (8):
- Atru.chr3.1929
- Atru.chr7.1248
- Atru.chr7.2276
- Atru.chr7.2362
- Atru.chr7.2363
- Atru.chr7.2395
- Atru.chr7.2396
- Atru.chr7.509
